Naphthalene degradation - Salimicrobium jeotgali
KEGG pathway sje00626
Organism: Salimicrobium jeotgali (Prokaryotes > Bacteria > Bacilli > Salimicrobium)
Derived from the reference map by orthology, which does not show that the pathway is active here.
Class: Metabolism > Xenobiotics biodegradation and metabolism

[Reactions]
  1-Hydroxymethylnaphthalene => 1-Naphthaldehyde. 1-Hydroxymethylnaphthalene + NAD+ <=> 1-Naphthaldehyde + NADH + H+ (R06917, EC 1.1.1.1). Catalysed by S-(hydroxymethyl)glutathione dehydrogenase / alcohol dehydrogenase: AAV35_000070.
  (2-Naphthyl)methanol => 2-Naphthaldehyde. (2-Naphthyl)methanol + NAD+ <=> 2-Naphthaldehyde + NADH + H+ (R06927, EC 1.1.1.1). Catalysed by S-(hydroxymethyl)glutathione dehydrogenase / alcohol dehydrogenase: AAV35_000070.
